Transport, Outer Membrane Porin in Mycoplasma mobile 163K
Subsystem of EMBL GEMs Mycoplasma mobile 163K, a genome-scale metabolic model of Mycoplasma mobile 163K. It holds 6 reactions.
The model file names no subsystems; reactions are grouped by the subsystem or pathway that their identifiers have in BiGG, VMH, KEGG or MetaCyc, so a group may be only a fragment of its pathway.

- Fe3+ [extracellular space] <=> Fe3+ [periplasm]. Iron (III) transport via diffusion (extracellular to periplasm), no gene assigned.
- H2O [extracellular space] <=> H2O [periplasm]. H2O transport via diffusion (extracellular to periplasm), spontaneous (no gene).
- L-Methionine [extracellular space] <=> L-Methionine [periplasm]. L-methionine transport via diffusion (extracellular to periplasm), no gene assigned.
- Ammonium [extracellular space] <=> Ammonium [periplasm]. Ammonia transport via diffusion (extracellular to periplasm), spontaneous (no gene).
- Phosphate [extracellular space] <=> Phosphate [periplasm]. Phosphate transport via diffusion (extracellular to periplasm), no gene assigned.
- L-Proline [extracellular space] <=> L-Proline [periplasm]. L-proline transport via diffusion (extracellular to periplasm), no gene assigned.